One subsystem of Path2Models BMID000000141488, a genome-scale metabolic model of Brucella ovis (strain ATCC 25840 / 63/290 / NCTC 10512): 10 reactions and 12 genes.
The model assigns no subsystems; reactions are grouped by the KEGG pathway of their KEGG reaction, so a group may be only a fragment of its pathway. Arrows are two-way because the pipeline did not curate directions.

1. ATP:FMN adenylyltransferase, EC 2.7.7.2
   H(+) + ATP + flavin mononucleotide ⇌ diphosphate(3-) + FAD  (intracellular)
   Genes: BOV_RS11255 or MetaCyc_GH2V_2275_MONOMER

2. GTP 7,8-8,9-dihydrolase (diphosphate-forming), EC 3.5.4.25
   3 H2O + GTP ⇌ 2 H(+) + diphosphate(3-) + formate + 2,5-diamino-4-hydroxy-6-(5-phosphonatoribosylamino)pyrimidine(3-)  (intracellular)
   Genes: ribB or MetaCyc_GH2V_434_MONOMER

3. 2,5-Diamino-6-hydroxy-4-(5-phosphoribosylamino)-pyrimidine 2-aminohydrolase, EC 3.5.4.26
   H(+) + H2O + 2,5-diamino-4-hydroxy-6-(5-phosphonatoribosylamino)pyrimidine(3-) ⇌ NH4(+) + 5-amino-6-(5-phospho-D-ribosylamino)uracil  (intracellular)
   Genes: ribD or MetaCyc_GH2V_758_MONOMER

4. 5-amino-6-(5-phosphoribitylamino)uracil:NADP+ 1'-oxidoreductase, EC 1.1.1.193
   H(+) + 5-amino-6-(5-phospho-D-ribosylamino)uracil + NADPH ⇌ 5-amino-6-(5-phospho-D-ribitylamino)uracil + NADP(+)  (intracellular)
   Genes: ribD or MetaCyc_GH2V_758_MONOMER

5. R07280, EC 3.1.3.-
   5-amino-6-(D-ribitylamino)uracil + phosphate ⇌ 5-amino-6-(5-phospho-D-ribitylamino)uracil + H2O  (intracellular)

6. D-ribulose 5-phosphate formate-lyase (L-3,4-dihydroxybutan-2-one 4-phosphate-forming), EC 4.1.99.12
   H(+) + 1-deoxy-L-glycero-tetrulose 4-phosphate + formate ⇌ D-ribulose 5-phosphate(2-)  (intracellular)
   Genes: ribB or MetaCyc_GH2V_434_MONOMER

7. ATP:riboflavin 5'-phosphotransferase, EC 2.7.1.26
   H(+) + flavin mononucleotide + ADP ⇌ riboflavin + ATP  (intracellular)
   Genes: BOV_RS11255 or MetaCyc_GH2V_2275_MONOMER

8. 6,7-Dimethyl-8-(1-D-ribityl)lumazine:6,7-dimethyl-8-(1-D-ribityl)lumazine 2,3-butanediyltransferase, EC 2.5.1.9
   H(+) + riboflavin + 5-amino-6-(D-ribitylamino)uracil ⇌ H(+) + 2 6,7-dimethyl-8-(1-D-ribityl)lumazine  (intracellular)
   Genes: BOV_RS03790 or MetaCyc_GH2V_759_MONOMER or MetaCyc_GH2V_2743_MONOMER

9. 5-amino-6-(D-ribitylamino)uracil butanedionetransferase, EC 2.5.1.78, 2.5.1.9
   H(+) + 6,7-dimethyl-8-(1-D-ribityl)lumazine + 2 H2O + phosphate ⇌ H(+) + 1-deoxy-L-glycero-tetrulose 4-phosphate + 5-amino-6-(D-ribitylamino)uracil  (intracellular)
   Genes: BOV_RS03795 or BOV_RS13630 or MetaCyc_GH2V_760_MONOMER

10. CTP:riboflavin 5'-phosphotransferase, EC 2.7.1.161
   H(+) + CDP + flavin mononucleotide ⇌ riboflavin + CTP(3-)  (intracellular)
   Genes: BOV_RS11255

Subsystem: Riboflavin metabolism